Organism: Malus domestica
Source: MapMan bin assignment (PLAZA 5.0)

Genes assigned to this bin (2):
- MD03G1103200
- MD11G1116800

MapMan bin: Protein homeostasis > ubiquitin-proteasome system > ubiquitin-fold protein conjugation > UFM conjugation > UFM-ligase E3 protein
Identifier: 19.2.2.6.4
Parent bin: Protein homeostasis > ubiquitin-proteasome system > ubiquitin-fold protein conjugation > UFM conjugation
